Threonine and Lysine Metabolism in Mycobacterium europaeum CSUR P1344
Subsystem of EMBL GEMs Mycobacterium europaeum CSUR P1344, a genome-scale metabolic model of Mycobacterium europaeum CSUR P1344. It holds 14 reactions and 19 genes.
The model file names no subsystems; reactions are grouped by the subsystem or pathway that their identifiers have in BiGG, VMH, KEGG or MetaCyc, so a group may be only a fragment of its pathway.

- L-Aspartate + ATP <-> 4-Phospho-L-aspartate + ADP in the cytosol. Aspartate kinase (EC 2.7.2.4), encoded by WP_085241294.1.
- L-Aspartate 4-semialdehyde + NADP+ + Phosphate <-> 4-Phospho-L-aspartate + H+ + NADPH in the cytosol. Aspartate-semialdehyde dehydrogenase (EC 1.2.1.11), encoded by WP_085241296.1.
- L-Allo-threonine + NADP+ <-> L-2-Amino-3-oxobutanoate + H+ + NADPH in the cytosol. L-allo-threonine dehydrogenase (EC 1.1.1.381), encoded by WP_085240818.1 or WP_090420347.1.
- L-Homoserine + NADP+ <-> L-Aspartate 4-semialdehyde + H+ + NADPH in the cytosol. Homoserine dehydrogenase (NADPH) (EC 1.1.1.3), encoded by WP_090421001.1.
- L-Aspartate 4-semialdehyde + Pyruvate -> 2,3-Dihydrodipicolinate + H+ + 2 H2O in the cytosol. Dihydrodipicolinate synthase, encoded by WP_085242020.1 or WP_090422519.1 or WP_090423151.1.
- 2,3-Dihydrodipicolinate + H+ + NADPH -> NADP+ + 2,3,4,5-Tetrahydrodipicolinate in the cytosol. Dihydrodipicolinate reductase (NADPH) (EC 1.3.1.26), encoded by WP_085242135.1 or WP_090423048.1.
- H2O + Succinyl-CoA + 2,3,4,5-Tetrahydrodipicolinate -> CoA + N-Succinyl-2-L-amino-6-oxoheptanedioate in the cytosol. Tetrahydrodipicolinate succinylase (EC 2.3.1.117), encoded by WP_090421099.1.
- 2-Oxoglutarate + N-Succinyl-LL-2,6-diaminoheptanedioate <-> L-Glutamate + N-Succinyl-2-L-amino-6-oxoheptanedioate in the cytosol. Succinyldiaminopimelate transaminase (EC 2.6.1.17), encoded by WP_085240372.1 or WP_085242352.1.
- ATP + L-Homoserine -> ADP + H+ + O-Phospho-L-homoserine in the cytosol. Homoserine kinase (EC 2.7.1.39), encoded by WP_090421611.1.
- H2O + O-Phospho-L-homoserine -> Phosphate + L-Threonine in the cytosol. Threonine synthase (EC 4.2.3.1), encoded by WP_085242759.1.
- H2O + N-Succinyl-LL-2,6-diaminoheptanedioate -> LL-2,6-Diaminoheptanedioate + Succinate in the cytosol. Succinyl-diaminopimelate desuccinylase (EC 3.5.1.18), encoded by WP_090421096.1.
- LL-2,6-Diaminoheptanedioate <-> Meso-2,6-Diaminoheptanedioate in the cytosol. Diaminopimelate epimerase (EC 5.1.1.7), encoded by WP_090423070.1.
- Meso-2,6-Diaminoheptanedioate + H+ -> CO2 + L-Lysine in the cytosol. Diaminopimelate decarboxylase (EC 4.1.1.20), encoded by WP_085242757.1.
- H+ + L-Lysine -> 1,5-Diaminopentane + CO2 in the cytosol. Lysine decarboxylase (EC 4.1.1.18), encoded by WP_090420623.1.